Sphingolipid metabolism in unclassified Opitutae (metagenomic species pangenome msp_0465)
Subsystem of Gut microbiome atlas model msp_0465, a genome-scale metabolic model of unclassified Opitutae (metagenomic species pangenome msp_0465). It holds 6 reactions.
The model file names no subsystems; reactions are grouped by the subsystem or pathway that their identifiers have in BiGG, VMH, KEGG or MetaCyc, so a group may be only a fragment of its pathway.

- H2O + LacCer -> beta D-Galactose + Glucocerebroside in the cytosol. beta-D-Galactosyl-1,4-beta-D-glucosylceramide galactohydrolase (EC 3.2.1.23), no gene assigned.
- H2O + Glucocerebroside -> D-Glucose + Ceramide in the cytosol. D-Glucosyl-N-acylsphingosine glucohydrolase (EC 3.2.1.45), no gene assigned.
- H2O + GM4 -> Neu5Ac + Cerebroside in the cytosol. Acylneuraminyl hydrolase (EC 3.2.1.18), no gene assigned.
- H2O + Sulfatide -> Sulfate + H+ + Cerebroside in the cytosol. Sulfatide sulfohydrolase (EC 3.1.6.1, 3.1.6.8), no gene assigned.
- H2O + LacCer -> Galactose + Glucocerebroside in the cytosol. beta-D-Galactosyl-1,4-beta-D-glucosylceramide galactohydrolase (EC 3.2.1.23), no gene assigned.
- H2O + Digalactosylceramide -> Galactose + Cerebroside in the cytosol. Digalactosylceramide galactohydrolase (EC 3.2.1.22), no gene assigned.